# Pinene, camphor and geraniol degradation - Mycobacterium pseudoshottsii
KEGG pathway mpse00907
Organism: Mycobacterium pseudoshottsii (Prokaryotes > Bacteria > Actinomycetota > Mycobacterium)
Derived from the reference map by orthology, which does not show that the pathway is active here.
Class: Metabolism > Metabolism of terpenoids and polyketides

[Reactions]
3-Hydroxy-3-(4-methylpent-3-en-1-yl)glutaryl-CoA => 7-Methyl-3-oxo-6-octenoyl-CoA. 3-Hydroxy-3-(4-methylpent-3-en-1-yl)glutaryl-CoA <=> 7-Methyl-3-oxo-6-octenoyl-CoA + Acetate (R08090, EC 4.1.3.4). Catalysed by hydroxymethylglutaryl-CoA lyase: MPSD_43640.
7-Methyl-3-oxo-6-octenoyl-CoA => 5-Methylhex-4-enoyl-CoA. 7-Methyl-3-oxo-6-octenoyl-CoA + CoA <=> 5-Methylhex-4-enoyl-CoA + Acetyl-CoA (R08091, EC 2.3.1.16). Catalysed by acetyl-CoA acyltransferase: MPSD_44550, MPSD_49070.
(2E)-5-Methylhexa-2,4-dienoyl-CoA => 3-Hydroxy-5-methylhex-4-enoyl-CoA. (2E)-5-Methylhexa-2,4-dienoyl-CoA + H2O <=> 3-Hydroxy-5-methylhex-4-enoyl-CoA (R08093, EC 4.2.1.17). Catalysed by enoyl-CoA hydratase: echA12 (MPSD_23090), echA17 (MPSD_41790), echA8 (MPSD_45390); 3-hydroxyacyl-CoA dehydrogenase / enoyl-CoA hydratase / 3-hydroxybutyryl-CoA epimerase: fadB (MPSD_48390).
3-Hydroxy-5-methylhex-4-enoyl-CoA => 5-Methyl-3-oxo-4-hexenoyl-CoA. 3-Hydroxy-5-methylhex-4-enoyl-CoA + NAD+ <=> 5-Methyl-3-oxo-4-hexenoyl-CoA + NADH + H+ (R08094, EC 1.1.1.35). Catalysed by 3-hydroxyacyl-CoA dehydrogenase / enoyl-CoA hydratase / 3-hydroxybutyryl-CoA epimerase: fadB.
5-Methyl-3-oxo-4-hexenoyl-CoA => 3-Methylcrotonyl-CoA. 5-Methyl-3-oxo-4-hexenoyl-CoA + CoA <=> 3-Methylcrotonyl-CoA + Acetyl-CoA (R08095, EC 2.3.1.16). Catalysed by acetyl-CoA acyltransferase: MPSD_44550, MPSD_49070.
cis-2-Methyl-5-isopropylhexa-2,5-dienoyl-CoA => 3-Hydroxy-2,6-dimethyl-5-methylene-heptanoyl-CoA. cis-2-Methyl-5-isopropylhexa-2,5-dienoyl-CoA + H2O <=> 3-Hydroxy-2,6-dimethyl-5-methylene-heptanoyl-CoA (R06411, EC 4.2.1.17). Catalysed by enoyl-CoA hydratase: echA12, echA17, echA8; 3-hydroxyacyl-CoA dehydrogenase / enoyl-CoA hydratase / 3-hydroxybutyryl-CoA epimerase: fadB.
trans-2-Methyl-5-isopropylhexa-2,5-dienoyl-CoA => 3-Hydroxy-2,6-dimethyl-5-methylene-heptanoyl-CoA. trans-2-Methyl-5-isopropylhexa-2,5-dienoyl-CoA + H2O <=> 3-Hydroxy-2,6-dimethyl-5-methylene-heptanoyl-CoA (R06412, EC 4.2.1.17). Catalysed by enoyl-CoA hydratase: echA12, echA17, echA8; 3-hydroxyacyl-CoA dehydrogenase / enoyl-CoA hydratase / 3-hydroxybutyryl-CoA epimerase: fadB.
Links (R)-(+)-Citronellal and Citronellate. (R)-(+)-Citronellal + NAD+ + H2O <=> Citronellate + NADH + H+ (R08087, EC 1.2.1.-). Catalysed by citronellol/citronellal dehydrogenase: MPSD_15170.
Links (S)-(-)-Citronellal and Citronellate. (S)-(-)-Citronellal + NAD+ + H2O <=> Citronellate + NADH + H+ (R08096, EC 1.2.1.-). Catalysed by citronellol/citronellal dehydrogenase: MPSD_15170.
Links beta-Citronellol and (R)-(+)-Citronellal. beta-Citronellol + NAD+ <=> (R)-(+)-Citronellal + NADH + H+ (R10125, EC 1.1.1.-). Catalysed by citronellol/citronellal dehydrogenase: MPSD_15170.
Links (-)-Citronellol and (S)-(-)-Citronellal. (-)-Citronellol + NAD+ <=> (S)-(-)-Citronellal + NADH + H+ (R10126, EC 1.1.1.-). Catalysed by citronellol/citronellal dehydrogenase: MPSD_15170.
